# Galactose metabolism - Mycobacterium orygis
KEGG pathway mory00052
Organism: Mycobacterium orygis (Prokaryotes > Bacteria > Actinomycetota > Mycobacterium)
Projected from a reference pathway through KEGG orthologs, so not all of it need apply to this organism.
Class: Metabolism > Carbohydrate metabolism

## UDP-Gal biosynthesis, Gal => UDP-Gal (module M00554, complete in this genome)
Step 1: alpha-D-Galactose => alpha-D-Galactose 1-phosphate. ATP + alpha-D-Galactose <=> ADP + alpha-D-Galactose 1-phosphate (R01092, EC 2.7.1.6). Catalysed by galactokinase: MO_000656.
Step 2: alpha-D-Galactose 1-phosphate <=> UDP-alpha-D-galactose. UDP-glucose + alpha-D-Galactose 1-phosphate <=> D-Glucose 1-phosphate + UDP-alpha-D-galactose (R00955, EC 2.7.7.12). Catalysed by UDPglucose--hexose-1-phosphate uridylyltransferase: galT (MO_000655).

## UDP-Galf biosynthesis, UDP-Glc => UDP-Galf (module M01004, complete in this genome)
Step 1: UDP-glucose <=> UDP-alpha-D-galactose (R00291, EC 5.1.3.2). Catalysed by UDP-glucose 4-epimerase: MO_000532, MO_003626, galE1 (MO_003785).
Step 2: UDP-alpha-D-galactose <=> UDP-alpha-D-galactofuranose (R00505, EC 5.4.99.9). Catalysed by UDP-galactopyranose mutase: glf (MO_003960).

## Further reactions
- D-Tagatose 6-phosphate <=> D-Tagatose 1,6-bisphosphate. D-Tagatose 6-phosphate + ATP <=> D-Tagatose 1,6-bisphosphate + ADP (R03236, EC 2.7.1.11). Catalysed by 6-phosphofructokinase 2: MO_002131; ATP-dependent phosphofructokinase / diphosphate-dependent phosphofructokinase: MO_003152.
- D-Tagatose 6-phosphate <=> D-Tagatose 1,6-bisphosphate. CTP + D-Tagatose 6-phosphate <=> CDP + D-Tagatose 1,6-bisphosphate (R03237, EC 2.7.1.11). Catalysed by 6-phosphofructokinase 2: MO_002131.
- D-Tagatose 6-phosphate <=> D-Tagatose 1,6-bisphosphate. UTP + D-Tagatose 6-phosphate <=> UDP + D-Tagatose 1,6-bisphosphate (R03238, EC 2.7.1.11). Catalysed by 6-phosphofructokinase 2: MO_002131.
- D-Tagatose 6-phosphate <=> D-Tagatose 1,6-bisphosphate. ITP + D-Tagatose 6-phosphate <=> IDP + D-Tagatose 1,6-bisphosphate (R03239, EC 2.7.1.11). Catalysed by 6-phosphofructokinase 2: MO_002131.
- alpha-D-Glucose <=> alpha-D-Glucose 6-phosphate. ATP + alpha-D-Glucose <=> ADP + alpha-D-Glucose 6-phosphate (R01786, EC 2.7.1.2). Catalysed by glucokinase: MO_000691.
- Sucrose => D-Glucose + D-Fructose. Sucrose + H2O <=> D-Fructose + D-Glucose (R00801, EC 3.2.1.20). Catalysed by alpha-glucosidase: MO_002595.
- D-Glucose 1-phosphate <=> UDP-glucose. UTP + D-Glucose 1-phosphate <=> Diphosphate + UDP-glucose (R00289, EC 2.7.7.9). Catalysed by UTP--glucose-1-phosphate uridylyltransferase: MO_001064.
- D-Glucose 1-phosphate <=> alpha-D-Glucose 6-phosphate (R00959, EC 5.4.2.2). Catalysed by phosphoglucomutase: pgm (MO_003214).

## Compounds on the reference map, across all species
UDP-glucose; D-Glucose; UDP-alpha-D-galactose; D-Fructose 6-phosphate; Sucrose; D-Fructose; D-Glucose 1-phosphate; Glycerone phosphate; Glycerol; D-Glyceraldehyde 3-phosphate; D-Galactose; myo-Inositol; D-Mannose; Lactose; alpha-D-Glucose; alpha-D-Galactose 1-phosphate; Raffinose; D-Glyceraldehyde; alpha-D-Glucose 6-phosphate; D-Sorbitol; D-Tagatose; D-Galactonate; alpha-D-Galactose; D-Tagatose 6-phosphate; D-Galactose 6-phosphate; N-Acetyl-D-galactosamine; 2-Dehydro-3-deoxy-D-galactonate; alpha-D-Galactosyl-(1->3)-1D-myo-inositol; 2-Dehydro-3-deoxy-6-phospho-D-galactonate; Stachyose; Galactitol; D-Galactosamine; D-Galactono-1,5-lactone; D-Galactono-1,4-lactone; UDP-alpha-D-galactofuranose; D-Tagatose 1,6-bisphosphate; Lactose 6'-phosphate; Melibiitol; Epimelibiose; 3-beta-D-Galactosyl-sn-glycerol; Melibiose; D-Gal alpha 1->6D-Gal alpha 1->6D-Glucose; Galactan; Galactitol 1-phosphate; N-Acetyl-D-galactosamine 6-phosphate; D-Galactosamine 6-phosphate

## Modules complete in this genome
- UDP-Gal biosynthesis, Gal => UDP-Gal (M00554)
- UDP-Galf biosynthesis, UDP-Glc => UDP-Galf (M01004)

## Related pathways
- Glycolysis / Gluconeogenesis; Pentose phosphate pathway; Pentose and glucuronate interconversions; Fructose and mannose metabolism; Amino sugar and nucleotide sugar metabolism
